Organism: Medicago truncatula
Source: MapMan bin assignment (PLAZA 5.0)

Genes assigned to this bin (2):
- Medtr5g081900
- Medtr8g093950

MapMan bin: Protein modification > targeting peptide maturation > endomembrane system > SPC endoplasmic signal peptidase complex > component SPCs2
Identifier: 18.11.1.1.3
Parent bin: Protein modification > targeting peptide maturation > endomembrane system > SPC endoplasmic signal peptidase complex
